One subsystem of KBase model GCF_000152245.2, a genome-scale metabolic model of Eubacterium callanderi: 8 reactions and 21 genes.
The model file names no subsystems; reactions are grouped by the subsystem or pathway that their identifiers have in BiGG, VMH, KEGG or MetaCyc, so a group may be only a fragment of its pathway.

- H2O [cytosol] + ATP [cytosol] + Cd2+ [cytosol] → ADP [cytosol] + Phosphate [cytosol] + H+ [cytosol] + Cd2+ [extracellular space]. Cadmium-translocating P-type ATPase (EC 3.6.3.3, 3.6.3.46, 3.A.3.-.-), encoded by ELI_RS10725 and ELI_RS19460 and ELI_RS18300 and ELI_RS12090 and ELI_RS09865 and ELI_RS04020.
- H2O [cytosol] + ATP [cytosol] + Fe2+ [extracellular space] → ADP [cytosol] + Phosphate [cytosol] + H+ [cytosol] + Fe2+ [cytosol]. iron (II) transport via ABC system, encoded by ELI_RS15340 and feoB [ELI_RS13380].
- H2O [cytosol] + ATP [cytosol] + Phosphate [extracellular space] ⇌ ADP [cytosol] + 2 Phosphate [cytosol] + H+ [cytosol]. phosphate-transporting ATPase (EC 3.6.3.27, 3.A.1.7.-, 7.3.2.1), encoded by ELI_RS10335 and ELI_RS11950 and pstC [ELI_RS11955] and pstB [ELI_RS11945] and ELI_RS11960.
- H2O [cytosol] + ATP [cytosol] + Zn2+ [extracellular space] → ADP [cytosol] + Phosphate [cytosol] + Zn2+ [cytosol] + H+ [cytosol]. zinc transport via ABC system (EC 3.A.1.15.-, 7.2.2.s), encoded by ELI_RS02485 and ELI_RS02490 and ELI_RS02480.
- H2O [cytosol] + ATP [cytosol] + K+ [extracellular space] → ADP [cytosol] + Phosphate [cytosol] + H+ [cytosol] + K+ [cytosol]. K(+)-importing ATPase (EC 3.6.3.10, 3.6.3.12, 7.2.2.d), encoded by (kdpB [ELI_RS06840] and ELI_RS06830 and kdpB [ELI_RS04965]) or (kdpA [ELI_RS04960] and kdpA [ELI_RS06835]) or (ELI_RS04970 and ELI_RS06845).
- H2O [cytosol] + ATP [cytosol] + fe3 [extracellular space] → ADP [cytosol] + Phosphate [cytosol] + H+ [cytosol] + fe3 [cytosol]. ATP phosphohydrolase (ferric-ion-transporting) (EC 3.6.3.30, 7.2.2.e), no gene assigned.
- H2O [cytosol] + ATP [cytosol] + Hg2+ [cytosol] → ADP [cytosol] + Phosphate [cytosol] + H+ [cytosol] + Hg2+ [extracellular space]. Mercury (Hg+2) ABC transporter, encoded by ELI_RS10725 and ELI_RS19460 and ELI_RS18300 and ELI_RS04020 and ELI_RS09865 and ELI_RS12090.
- Sulfate + H+ → 2 O2 + H2S in the cytosol. Hydrogen sulfide oxidation, no gene assigned.

Genes: ELI_RS10725, ELI_RS19460, ELI_RS18300, ELI_RS12090, ELI_RS09865, ELI_RS04020, ELI_RS15340, feoB, ELI_RS10335, ELI_RS11950, pstC, pstB, ELI_RS11960, ELI_RS02485, ELI_RS02490, ELI_RS02480, kdpB, ELI_RS06830, kdpA, ELI_RS04970, ELI_RS06845

Subsystem: Inorganic Ion Transport and Metabolism